A KEGG organism pathway
Organism: Roseovarius phycicola (Prokaryotes > Bacteria > Alphaproteobacteria > Roseovarius)
Derived from the reference map by orthology, which does not show that the pathway is active here.
Only part of this genome's gene assignments is listed here.

## Reaction sequence 1
1. L-Aspartate => 4-Phospho-L-aspartate. ATP + L-Aspartate <=> ADP + 4-Phospho-L-aspartate (R00480, EC 2.7.2.4). Catalysed by aspartate kinase: RZ517_06350.
2. 4-Phospho-L-aspartate => L-Aspartate 4-semialdehyde. L-Aspartate 4-semialdehyde + Orthophosphate + NADP+ <=> 4-Phospho-L-aspartate + NADPH + H+ (R02291, EC 1.2.1.11). Catalysed by aspartate-semialdehyde dehydrogenase: RZ517_16980.
3. L-Aspartate 4-semialdehyde => (2S,4S)-4-Hydroxy-2,3,4,5-tetrahydrodipicolinate. L-Aspartate 4-semialdehyde + Pyruvate <=> (2S,4S)-4-Hydroxy-2,3,4,5-tetrahydrodipicolinate + H2O (R10147, EC 4.3.3.7). Catalysed by 4-hydroxy-tetrahydrodipicolinate synthase: RZ517_01400, RZ517_04075, dapA (RZ517_06790), dapA (RZ517_17220).
4. (2S,4S)-4-Hydroxy-2,3,4,5-tetrahydrodipicolinate => 2,3,4,5-Tetrahydrodipicolinate. 2,3,4,5-Tetrahydrodipicolinate + NAD+ + H2O <=> (2S,4S)-4-Hydroxy-2,3,4,5-tetrahydrodipicolinate + NADH + H+ (R04198, EC 1.17.1.8). Catalysed by 4-hydroxy-tetrahydrodipicolinate reductase: dapB (RZ517_01450). Alternatively: 2,3,4,5-Tetrahydrodipicolinate + NADP+ + H2O <=> (2S,4S)-4-Hydroxy-2,3,4,5-tetrahydrodipicolinate + NADPH + H+ (R04199, EC 1.17.1.8). Catalysed by 4-hydroxy-tetrahydrodipicolinate reductase: dapB.
5. 2,3,4,5-Tetrahydrodipicolinate => N-Succinyl-2-L-amino-6-oxoheptanedioate. Succinyl-CoA + 2,3,4,5-Tetrahydrodipicolinate + H2O <=> CoA + N-Succinyl-2-L-amino-6-oxoheptanedioate (R04365, EC 2.3.1.117). Catalysed by 2,3,4,5-tetrahydropyridine-2,6-dicarboxylate N-succinyltransferase: dapD (RZ517_16885).
6. N-Succinyl-2-L-amino-6-oxoheptanedioate <=> N-Succinyl-LL-2,6-diaminoheptanedioate. N-Succinyl-LL-2,6-diaminoheptanedioate + 2-Oxoglutarate <=> N-Succinyl-2-L-amino-6-oxoheptanedioate + L-Glutamate (R04475, EC 2.6.1.17). Catalysed by acetylornithine/N-succinyldiaminopimelate aminotransferase: RZ517_04790.
7. N-Succinyl-LL-2,6-diaminoheptanedioate => LL-2,6-Diaminoheptanedioate. N-Succinyl-LL-2,6-diaminoheptanedioate + H2O <=> Succinate + LL-2,6-Diaminoheptanedioate (R02734, EC 3.5.1.18). Catalysed by succinyl-diaminopimelate desuccinylase: RZ517_04155, dapE (RZ517_16910).
8. LL-2,6-Diaminoheptanedioate <=> meso-2,6-Diaminoheptanedioate (R02735, EC 5.1.1.7). Catalysed by diaminopimelate epimerase: dapF (RZ517_02855).
9. meso-2,6-Diaminoheptanedioate => L-Lysine. meso-2,6-Diaminoheptanedioate <=> L-Lysine + CO2 (R00451, EC 4.1.1.20). Catalysed by diaminopimelate decarboxylase: lysA (RZ517_01935).

## Further reactions
meso-2,6-Diaminoheptanedioate => UDP-N-acetylmuramoyl-L-alanyl-gamma-D-glutamyl-meso-2,6-diaminopimelate. ATP + UDP-N-acetylmuramoyl-L-alanyl-D-glutamate + meso-2,6-Diaminoheptanedioate <=> ADP + Orthophosphate + UDP-N-acetylmuramoyl-L-alanyl-gamma-D-glutamyl-meso-2,6-diaminopimelate (R02788, EC 6.3.2.13). Catalysed by UDP-N-acetylmuramoyl-L-alanyl-D-glutamate--2,6-diaminopimelate ligase: RZ517_12465.
UDP-N-acetylmuramoyl-L-alanyl-gamma-D-glutamyl-meso-2,6-diaminopimelate => UDP-N-acetylmuramoyl-L-alanyl-D-glutamyl-6-carboxy-L-lysyl-D-alanyl-D-alanine. ATP + UDP-N-acetylmuramoyl-L-alanyl-gamma-D-glutamyl-meso-2,6-diaminopimelate + D-Alanyl-D-alanine <=> ADP + Orthophosphate + UDP-N-acetylmuramoyl-L-alanyl-D-glutamyl-6-carboxy-L-lysyl-D-alanyl-D-alanine (R04617, EC 6.3.2.10). Catalysed by UDP-N-acetylmuramoyl-tripeptide--D-alanyl-D-alanine ligase: murF (RZ517_12460).
L-Homoserine <=> L-Aspartate 4-semialdehyde. L-Homoserine + NAD+ <=> L-Aspartate 4-semialdehyde + NADH + H+ (R01773, EC 1.1.1.3). Catalysed by homoserine dehydrogenase: RZ517_14005.
L-Homoserine <=> L-Aspartate 4-semialdehyde. L-Homoserine + NADP+ <=> L-Aspartate 4-semialdehyde + NADPH + H+ (R01775, EC 1.1.1.3). Catalysed by homoserine dehydrogenase: RZ517_14005.

This pathway is Lysine biosynthesis - Roseovarius phycicola.
KEGG pathway rphc00300
Class: Metabolism > Amino acid metabolism

## Modules complete in this genome
Lysine biosynthesis, succinyl-DAP pathway, aspartate => lysine (M00016)
